# Lipid metabolism > fatty acid metabolism > acetyl-CoA carboxylation > polymeric acetyl-CoA carboxylase complex > BC-BCCP-BADC subcomplex

Organism: Spirodela polyrhiza
Source: MapMan bin assignment (MapMan store resource 545)

Lipid metabolism > fatty acid metabolism > acetyl-CoA carboxylation > polymeric acetyl-CoA carboxylase complex > BC-BCCP-BADC subcomplex > biotin carboxylase subunit (BC) (1):
spipo12g0063600

Lipid metabolism > fatty acid metabolism > acetyl-CoA carboxylation > polymeric acetyl-CoA carboxylase complex > BC-BCCP-BADC subcomplex > biotin carboxyl carrier subunit (BCCP) (2):
spipo4g0047600, spipo4g0043600

Lipid metabolism > fatty acid metabolism > acetyl-CoA carboxylation > polymeric acetyl-CoA carboxylase complex > BC-BCCP-BADC subcomplex > regulatory subunit (BADC) (2):
- spipo0g0127900
- spipo29g0016600

Identifier: 5.1.3.2.3
Parent bin: Lipid metabolism > fatty acid metabolism > acetyl-CoA carboxylation > polymeric acetyl-CoA carboxylase complex
Child terms with annotated genes: Lipid metabolism > fatty acid metabolism > acetyl-CoA carboxylation > polymeric acetyl-CoA carboxylase complex > BC-BCCP-BADC subcomplex > biotin carboxylase subunit (BC) (1); Lipid metabolism > fatty acid metabolism > acetyl-CoA carboxylation > polymeric acetyl-CoA carboxylase complex > BC-BCCP-BADC subcomplex > biotin carboxyl carrier subunit (BCCP) (2); Lipid metabolism > fatty acid metabolism > acetyl-CoA carboxylation > polymeric acetyl-CoA carboxylase complex > BC-BCCP-BADC subcomplex > regulatory subunit (BADC) (2)
